Heme O biosynthesis in Corynebacterium suranareeae

Class: Porphyrin-containing compound metabolism. Proteins placed by automatic annotation (unreviewed entries).

Sub-pathway: heme O from protoheme
Step 1 of 1: heme o synthase (EC 2.5.1.141). Genes: ctaB (N24_1657, A0A160PPP4)
  heme b + (2E,6E)-farnesyl diphosphate + H2O = Fe(II)-heme o + diphosphate [RHEA:28070]
